D-alanine biosynthesis in Pseudidiomarina woesei

Class: Amino-acid biosynthesis. Proteins placed by automatic annotation (unreviewed entries).

Sub-pathway: D-alanine from L-alanine
Step 1 of 1: alanine racemase (EC 5.1.1.1). Genes: Ga0061064_1744 (A0A0K6H8P0)
  L-alanine = D-alanine [RHEA:20249]
